Fructose and mannose metabolism in Mycobacteroides saopaulense
Subsystem of 1578165.6 (emmamglass/ProbioticsAndWomensHealth), a genome-scale metabolic model of Mycobacteroides saopaulense. It holds 11 reactions and 14 genes.
The model file names no subsystems; reactions are grouped by the subsystem or pathway that their identifiers have in BiGG, VMH, KEGG or MetaCyc, so a group may be only a fragment of its pathway.
Gene identifiers with a prefix, such as msao:MYCSP_07100, appear to be sequence matches in KEGG and can belong to other species.

1. D-Allose-6-Phosphate Aldose-Ketose-Isomerase, EC 5.3.1.-
   D-Allose 6-phosphate <=> Allulose 6-phosphate  (cytosol)
   Genes: msao:MYCSP_07100

2. L-Fuculose-1-Phosphate Lactaldehyde-Lyase, EC 4.1.2.17
   L-Fuculose1-phosphate <=> L-Lactaldehyde + Glycerone-phosphate  (cytosol)
   Genes: msao:MYCSP_04535

3. D-Fructose 1-phosphate D-glyceraldehyde-3-phosphate-lyase, EC 4.1.2.13
   D-fructose-1-phosphate <=> Glycerone-phosphate + D-Glyceraldehyde  (cytosol)
   Genes: msao:MYCSP_19995

4. ATP:D-glyceraldehyde 3-phosphotransferase, EC 2.7.1.28
   ATP + D-Glyceraldehyde <=> ADP + H+ + Glyceraldehyde3-phosphate  (cytosol)
   Genes: msao:MYCSP_00890

5. beta-D-Fructan fructohydrolase, EC 3.2.1.80
   Levan + H2O <=> D-Fructose  (cytosol)
   Genes: marf:CJ739_2575

6. ATP:D-fructose 6-phosphotransferase, EC 2.7.1.1, 2.7.1.4
   D-Fructose + ATP <=> ADP + 6-O-phosphonato-beta-D-fructofuranose + H+  (cytosol)
   Genes: msao:MYCSP_01565 or micg:GJV80_01630

7. Diphosphate:Beta-D-Fructose-6-Phosphate 1-Phosphotransferase, EC 2.7.1.90
   PPi + 6-O-phosphonato-beta-D-fructofuranose <=> Phosphate + H+ + 1,6-di-O-phosphonato-beta-D-fructofuranose  (cytosol)
   Genes: msao:MYCSP_15215

8. D-mannose-6-phosphate aldose-ketose-isomerase, EC 5.3.1.8
   D-mannose-6-phosphate <=> 6-O-phosphonato-beta-D-fructofuranose  (cytosol)
   Genes: msao:MYCSP_16565 or ace:Acel_0467

9. Mannose-1-Phosphate Guanylyltransferase, EC 2.7.7.13
   D-Mannose1-phosphate + GTP => PPi + GDP-mannose  (cytosol)
   Genes: msao:MYCSP_16615

10. L-Rhamnofuranose:NAD+ 1-oxidoreductase, EC 1.1.1.173
   L-Rhamnofuranose + NAD <=> L-Rhamno-1,4-lactone + NADH + H+  (cytosol)
   Genes: roa:Pd630_LPD06905

11. D-Mannose 6-phosphate 1,6-phosphomutase, EC 5.4.2.8
   D-Mannose1-phosphate <=> D-mannose-6-phosphate  (cytosol)
   Genes: msao:MYCSP_16870 or msao:MYCSP_16575

Genes: msao:MYCSP_01565, micg:GJV80_01630, msao:MYCSP_07100, msao:MYCSP_15215, msao:MYCSP_00890, msao:MYCSP_04535, msao:MYCSP_16565, ace:Acel_0467, marf:CJ739_2575, msao:MYCSP_16615, msao:MYCSP_19995, roa:Pd630_LPD06905, msao:MYCSP_16870, msao:MYCSP_16575